Organism: Rufibacter tibetensis 1351, genome GCF_001310085.1 (Bacteroidota); 10 of 12 orthologous groups of one pathway present.

- ArgA, N-acetylglutamate synthase (COG1246; EC 2.3.1.1): DC20_RS05365 (WP_062542887.1, 145 aa), DC20_RS06835 (WP_062543143.1, 156 aa), DC20_RS07395 (WP_062543241.1, 159 aa), DC20_RS08705 (WP_062543476.1, 156 aa), DC20_RS09130 (WP_062543551.1, 154 aa), DC20_RS12915 (WP_062544205.1, 165 aa)
  L-glutamate + acetyl-CoA = N-acetyl-L-glutamate + CoA + H(+)
- ArgB, N-acetylglutamate kinase (COG0548; EC 2.7.2.8): DC20_RS12485 (WP_218918703.1, 265 aa)
  N-acetyl-L-glutamate + ATP = N-acetyl-L-glutamyl 5-phosphate + ADP
- ArgC, N-acetyl-gamma-glutamylphosphate reductase (COG0002; EC 1.2.1.38): DC20_RS12500 (WP_062544134.1, 330 aa)
  N-acetyl-L-glutamate 5-semialdehyde + phosphate + NADP(+) = N-acetyl-L-glutamyl 5-phosphate + NADPH + H(+)
- ArgD, Acetylornithine aminotransferase (COG4992; EC 2.6.1.11;EC 2.6.1.17): DC20_RS06240 (WP_062543038.1, 413 aa), DC20_RS12495 (WP_062544133.1, 378 aa), DC20_RS21315 (WP_062545706.1, 397 aa)
  N(2)-acetyl-L-ornithine + 2-oxoglutarate = N-acetyl-L-glutamate 5-semialdehyde + L-glutamate; N-succinyl-(2S,6S)-2,6-diaminopimelate + 2-oxoglutarate = (S)-2-succinylamino-6-oxoheptanedioate + L-glutamate
- ArgE, Acetylornithine deacetylase (COG0624; EC 3.5.1.16): DC20_RS09490 (WP_062543616.1, 444 aa), DC20_RS09510 (WP_062543620.1, 509 aa), DC20_RS10320 (WP_262506356.1, 462 aa), DC20_RS12475 (WP_062544130.1, 354 aa)
  N(2)-acetyl-L-ornithine + H2O = L-ornithine + acetate
- CarA, Carbamoylphosphate synthase small subunit (COG0505; EC 6.3.5.5): DC20_RS11755 (WP_062544005.1, 370 aa)
  hydrogencarbonate + L-glutamine + 2 ATP + H2O = carbamoyl phosphate + L-glutamate + 2 ADP + phosphate + 2 H(+)
- CarB, Carbamoylphosphate synthase large subunit (COG0458; EC 6.3.5.5): DC20_RS07330 (WP_062543229.1, 937 aa)
  hydrogencarbonate + L-glutamine + 2 ATP + H2O = carbamoyl phosphate + L-glutamate + 2 ADP + phosphate + 2 H(+)
- ArgF, Ornithine carbamoyltransferase (COG0078; EC 2.1.3.3): DC20_RS12490 (WP_062544132.1, 317 aa)
  carbamoyl phosphate + L-ornithine = L-citrulline + phosphate + H(+)
- ArgG, Argininosuccinate synthase (COG0137; EC 6.3.4.5): DC20_RS12505 (WP_062544135.1, 398 aa)
  L-citrulline + L-aspartate + ATP = 2-(N(omega)-L-arginino)succinate + AMP + diphosphate + H(+)
- ArgH, Argininosuccinate lyase (COG0165; EC 4.3.2.1): DC20_RS12470 (WP_062544129.1, 443 aa)
  2-(N(omega)-L-arginino)succinate = fumarate + L-arginine
Not found in this genome: ArgJ (COG1364), ArgD (COG0160)

Pathway or system: Arginine biosynthesis.
